A KEGG organism pathway
Organism: Bombus pyrosoma (Eukaryotes > Animals > Insects > Hymenoptera)
The steps and any description are KEGG's general ones. This genome's genes are matched to them by orthology.

## Genes
- Roc1a (122575860): RING-box protein 1A [K03868; EC 2.3.2.32]
- Cul4 (122570880): cullin-4A isoform X1 [K10609]
- pic (122567568): DNA damage-binding protein 1 [K10610]
- Xpc (122576363): DNA repair protein complementing XP-C cells homolog [K10838]
- Rad23 (122569587): UV excision repair protein RAD23 homolog B-like [K10839]
- 122577944: DNA excision repair protein ERCC-6-like isoform X1 [K10841]
- RpII215 (122573549): DNA-directed RNA polymerase II subunit RPB1 [K03006; EC 2.7.7.6]
- RpII140 (122575664): DNA-directed RNA polymerase II subunit RPB2 [K03010; EC 2.7.7.6]
- RpII33 (122571440): DNA-directed RNA polymerase II subunit RPB3 [K03011]
- Rpb5 (122575049): DNA-directed RNA polymerases I, II, and III subunit RPABC1 [K03013]
- RpII18 (122574599): DNA-directed RNA polymerases I, II, and III subunit RPABC2 [K03014]
- Rpb7 (122565740): DNA-directed RNA polymerase II subunit RPB7 isoform X1 [K03015]
- Rpb8 (122567610): DNA-directed RNA polymerases I, II, and III subunit RPABC3 isoform X1 [K03016]
- RpII15 (122573940): DNA-directed RNA polymerase II subunit RPB9 [K03017]
- Rpb10 (122569267): DNA-directed RNA polymerases I, II, and III subunit RPABC5 [K03007]
- Rpb12 (122574168): DNA-directed RNA polymerases I, II, and III subunit RPABC4 [K03009]
- Rpb11 (122566270): DNA-directed RNA polymerase II subunit RPB11 isoform X1 [K03008]
- Polr2M (122577686): DNA-directed RNA polymerase II subunit GRINL1A [K21987]
- Cdk7 (122568455): cyclin-dependent kinase 7 [K02202; EC 2.7.11.22, 2.7.11.23]
- Mat1 (122569759): CDK-activating kinase assembly factor MAT1 [K10842]
- CycH (122574049): cyclin-H isoform X1 [K06634]
- hay (122572911): general transcription and DNA repair factor IIH helicase subunit XPB isoform X1 [K10843; EC 5.6.2.4]
- Xpd (122577677): general transcription and DNA repair factor IIH helicase subunit XPD isoform X1 [K10844; EC 5.6.2.3]
- Tfb5 (122566095): general transcription factor IIH subunit 5 [K10845]
- Tfb1 (122577743): general transcription factor IIH subunit 1 [K03141]
- Ssl1 (122569428): general transcription factor IIH subunit 2 [K03142]
- Tfb4 (122570118): general transcription factor IIH subunit 3 [K03143]
- mrn (122577800): general transcription factor IIH subunit 4 isoform X1 [K03144]
- mus201 (122567726): DNA excision repair protein ERCC-5 [K10846]
- Xpac (122567355): DNA repair protein complementing XP-A cells homolog [K10847]
- RpA-70 (122567477): replication protein [K07466]
- 122570771: replication protein
- 122570772: replication protein
- 122573223: uncharacterized protein LOC122573223 isoform X1 [K10740]
- mei-9 (122568330): DNA repair endonuclease XPF [K10848; EC 3.1.-.-]
- Ercc1 (122576059): DNA excision repair protein ERCC-1 [K10849]
- DNApol-delta (122568533): DNA polymerase delta catalytic subunit isoform X1 [K02327; EC 2.7.7.7]
- 122568910: DNA polymerase delta subunit 2-like [K02328]
- 122569215: DNA polymerase delta subunit 2-like isoform X1 [K02328]
- 122569099: DNA polymerase delta subunit 3-like [K03504]
- DNApol-epsilon255 (122571362): DNA polymerase epsilon catalytic subunit 1 isoform X1 [K02324; EC 2.7.7.7]
- DNApol-epsilon58 (122567981): DNA polymerase epsilon subunit 2 [K02325; EC 2.7.7.7]
- Chrac-14 (122569617): DNA polymerase epsilon subunit 3 [K02326; EC 2.7.7.7]
- PolE4 (122566318): DNA polymerase epsilon subunit 4 isoform X1 [K03506; EC 2.7.7.7]
- PCNA (122572137): proliferating cell nuclear antigen [K04802]
- Gnf1 (122566223): replication factor [K10754]

The pathway described above: Nucleotide excision repair - Bombus pyrosoma
KEGG pathway bpyo03420
Class: Genetic Information Processing > Replication and repair

Nucleotide excision repair (NER) is a mechanism to recognize and repair bulky DNA damage caused by compounds, environmental carcinogens, and exposure to UV-light. In humans hereditary defects in the NER pathway are linked to at least three diseases: xeroderma pigmentosum (XP), Cockayne syndrome (CS), and trichothiodystrophy (TTD). The repair of damaged DNA involves at least 30 polypeptides within two different sub-pathways of NER known as transcription-coupled repair (TCR-NER) and global genome repair (GGR-NER). TCR refers to the expedited repair of lesions located in the actively transcribed strand of genes by RNA polymerase II (RNAP II). In GGR-NER the first step of damage recognition involves XPC-hHR23B complex together with XPE complex (in prokaryotes, uvrAB complex). The following steps of GGR-NER and TCR-NER are similar.
